Lipoate biosynthesis in Fluviibacter phosphoraccumulans ICHIAU1

Genome GCF_009938305.1 (Betaproteobacteria); 2 of 3 orthologous groups present.

- LipA, Lipoate synthase (COG0320; EC 2.8.1.8): ICHIAU1_RS03145 (WP_162048744.1, 313 aa)
  [[Fe-S] cluster scaffold protein carrying a second [4Fe-4S](2+) cluster] + N(6)-octanoyl-L-lysyl-[protein] + 2 oxidized [2Fe-2S]-[ferredoxin] + 2 S-adenosyl-L-methionine + 4 H(+) = [[Fe-S] cluster scaffold protein] + N(6)-[(R)-dihydrolipoyl]-L-lysyl-[protein] + 4 Fe(3+) + 2 hydrogen sulfide + 2 5'-deoxyadenosine + 2 L-methionine + 2 reduced [2Fe-2S]-[ferredoxin]
- LipB, Lipoate-protein ligase B (COG0321; EC 2.3.1.181): ICHIAU1_RS03140 (WP_202930760.1, 207 aa)
  octanoyl-[ACP] + L-lysyl-[protein] = N(6)-octanoyl-L-lysyl-[protein] + holo-[ACP] + H(+)
Not found in this genome: LplA (COG0095)
